Organism: Manihot esculenta
Source: MapMan bin assignment (MapMan store resource 540)

Genes assigned to this bin (2):
- LOC110628481 (uncharacterized LOC110628481)
- LOC110629412 (uncharacterized LOC110629412)

MapMan bin: Cell wall organisation > hemicellulose > arabinogalactan > modification > beta-1,3-galactosidase (GH43)
Identifier: 21.2.5.2.1
Parent bin: Cell wall organisation > hemicellulose > arabinogalactan > modification
